Organism: Ruegeria faecimaris. Proteins placed by automatic annotation (unreviewed entries).

Sub-pathway: CDP-diacylglycerol from sn-glycerol 3-phosphate
Step 1 of 3: glycerol-3-phosphate 1-O-acyltransferase (EC 2.3.1.15). Genes: SAMN06265380_102181 (A0A521C6Q0)
  sn-glycerol 3-phosphate + an acyl-CoA = a 1-acyl-sn-glycero-3-phosphate + CoA [RHEA:15325]

Pathway: CDP-diacylglycerol biosynthesis (phospholipid metabolism) in Ruegeria faecimaris.
